Lipoprotein biosynthesis (diacylglyceryl transfer) in Paracoccus aestuarii

Class: Protein modification. Proteins placed by automatic annotation (unreviewed entries).

Member: phosphatidylglycerol--prolipoprotein diacylglyceryl transferase (EC 2.5.1.145). Genes: lgt (D3P06_08675, A0A418ZWT3)
  L-cysteinyl-[prolipoprotein] + a 1,2-diacyl-sn-glycero-3-phospho-(1'-sn-glycerol) = an S-1,2-diacyl-sn-glyceryl-L-cysteinyl-[prolipoprotein] + sn-glycerol 1-phosphate + H(+) [RHEA:56712]
